Organism: Zostera marina
Source: MapMan bin assignment (PLAZA 5.0)

Genes assigned to this bin (1):
- Zosma01g05570

MapMan bin: Vesicle trafficking > Golgi-ER retrograde trafficking > vesicle tethering > COG tethering complex > component COG6
Identifier: 22.2.3.1.6
Parent bin: Vesicle trafficking > Golgi-ER retrograde trafficking > vesicle tethering > COG tethering complex
